EMBL GEMs Methylobacterium gossipiicola Gh 105: Fatty Acid Metabolism
Organism: Methylobacterium gossipiicola Gh 105
3 reactions.
The model file names no subsystems; reactions are grouped by the subsystem or pathway that their identifiers have in BiGG, VMH, KEGG or MetaCyc, so a group may be only a fragment of its pathway.

- H2O + Phosphatidylethanolamine (dihexadecanoyl, n-C16:0) -> 2-Acyl-sn-glycero-3-phosphoethanolamine (n-C16:0) + H+ + Hexadecanoate (n-C16:0) in the cytosol. PLIPA1E160 (EC 3.1.1.32), no gene assigned.
- H2O + Phosphatidylethanolamine (dioctadecanoyl, n-C18:0) -> 2-Acyl-sn-glycero-3-phosphoethanolamine (n-C18:0) + H+ + Octadecanoate (n-C18:0) in the cytosol. PLIPA1E180 (EC 3.1.1.32), no gene assigned.
- 3 H+ + Malonyl-CoA + 2 NADPH + Octadecanoate (n-C18:0) -> CO2 + CoA + H2O + 2 NADP+ + Arachidic acid in the cytosol. FAS200, no gene assigned.